Organism: Zea mays
Source: MapMan bin assignment (MapMan store resource 537)

Phosphatidate phosphatase (10):
LOC100193193, LOC100273231, LOC100273865, LOC100280353, LOC100285850, LOC100502288, LOC103651387, Zm00001d010151, Zm00001d015834, Zm00001d033672

Phosphatidate phosphatase (1):
- LOC100276985 (putative lipid phosphate phosphatase beta)

Phosphatidate phosphatase (1):
LOC100280333

Phosphatidate phosphatase (2):
LOC100274277 LOC103627611

MapMan bin: Lipid metabolism > glycerolipid metabolism > diacylglycerol biosynthesis
Identifier: 5.2.2
Parent bin: Lipid metabolism > glycerolipid metabolism
Child terms with annotated genes: Lipid metabolism > glycerolipid metabolism > diacylglycerol biosynthesis > phosphatidate phosphatase (LPP-alpha) (10); Lipid metabolism > glycerolipid metabolism > diacylglycerol biosynthesis > phosphatidate phosphatase (LPP-beta) (1); Lipid metabolism > glycerolipid metabolism > diacylglycerol biosynthesis > phosphatidate phosphatase (LPP-gamma) (1); Lipid metabolism > glycerolipid metabolism > diacylglycerol biosynthesis > phosphatidate phosphatase (LPP-epsilon) (2)
